# redox > misc

Organism: Chlamydomonas reinhardtii
Source: MapMan bin assignment (MapMan 3, JGI v5.5)

Genes assigned to this bin (10):
CHLRE_01g006100v5, CHLRE_09g391450v5, CHLRE_09g391650v5, CHLRE_09g393506v5, CHLRE_09g393543v5, CHLRE_09g412350v5, CHLRE_11g481126v5, CHLRE_12g487900v5, CHLRE_14g619900v5, CHLRE_17g729950v5

Identifier: 21.99
Parent bin: redox
